Transport, periplasmatic in Photorhabdus luminescens H1 H1 C1 (part 1 of 2)
Subsystem of AGORA2 Photorhabdus luminescens H1 H1 C1, a genome-scale metabolic model of Photorhabdus luminescens H1 H1 C1, version 2.01. It holds 256 reactions.
Reactions are grouped by the subsystem they have in other AGORA2 strains.

reaction | equation | compartment | EC | gene rule | PMID
26DAP_Mtex: meso-2,6-Diaminoheptanedioate diffusion extracellular to periplasm | meso-2,6-Diaminoheptanedioate [extracellular] ⇌ meso-2,6-Diaminoheptanedioate [periplasm] | several | - | - | -
26DAPt2rpp: meso-2,6-Diaminoheptanedioate transport via proton symport, reversible, periplasmatic | meso-2,6-Diaminoheptanedioate [periplasm] + proton [periplasm] ⇌ meso-2,6-Diaminoheptanedioate [cytoplasm] + proton [cytoplasm] | several | - | - | -
34DHPHAtex: (3,4-dihydroxyphenyl)acetate diffusion extracellular to periplasm | (3,4-dihydroxyphenyl)acetate [extracellular] ⇌ (3,4-dihydroxyphenyl)acetate [periplasm] | several | - | - | -
34DHPHAt2rpp: (3,4-dihydroxyphenyl)acetate transport in via proton symport reversible, periplasmatic | (3,4-dihydroxyphenyl)acetate [periplasm] + proton [periplasm] ⇌ (3,4-dihydroxyphenyl)acetate [cytoplasm] + proton [cytoplasm] | several | - | - | -
3HPHACtex: 3-Hydroxyphenylacetate diffusion extracellular to periplasm | 3-Hydroxyphenylacetate [extracellular] ⇌ 3-Hydroxyphenylacetate [periplasm] | several | - | - | -
33HPHACt2rpp: 3-Hydroxyphenylacetate transport in via proton symport reversible, periplasmatic | 3-Hydroxyphenylacetate [periplasm] + proton [periplasm] ⇌ 3-Hydroxyphenylacetate [cytoplasm] + proton [cytoplasm] | several | - | - | -
4HPHACtex: 4-hydroxyphenylacetate diffusion extracellular to periplasm | 4-hydroxyphenylacetate [extracellular] ⇌ 4-hydroxyphenylacetate [periplasm] | several | - | - | -
HPACt2rpp: hydroxyphenylacetate transport in via proton symporter, periplasmatic | 4-hydroxyphenylacetate [periplasm] + proton [periplasm] ⇌ 4-hydroxyphenylacetate [cytoplasm] + proton [cytoplasm] | several | - | - | -
ACGAMtex: N-acetyl-D-glucosamine diffusion extracellular to periplasm | N-acetyl-D-glucosamine [extracellular] ⇌ N-acetyl-D-glucosamine [periplasm] | several | - | - | -
ACGAptspp: N-Acetyl-D-glucosamine transport via PEP:Pyr PTS, periplasmatic | N-acetyl-D-glucosamine [periplasm] + Phosphoenolpyruvate [cytoplasm] → N-acetyl-D-glucosamine 6-phosphate(2-) [cytoplasm] + Pyruvate [cytoplasm] | several | - | - | -
ACtex: acetate diffusion extracellular to periplasm | Acetate [extracellular] ⇌ Acetate [periplasm] | several | - | - | -
ACtrpp: acetate transporter, periplasmatic | Acetate [periplasm] ⇌ Acetate [cytoplasm] | several | - | - | -
ADOCBLtex: Adenosylcobalamin diffusion extracellular to periplasm | Adenosylcobalamin [extracellular] ⇌ Adenosylcobalamin [periplasm] | several | - | - | -
ADOCBLabcpp: Adenosylcobalamin transport via ABC system, periplasmatic | Adenosylcobalamin [periplasm] + ATP [cytoplasm] + Water [cytoplasm] → Adenosylcobalamin [cytoplasm] + ADP [cytoplasm] + proton [cytoplasm] + hydrogenphosphate [cytoplasm] | several | - | - | -
ALAASPtex: L-alanyl-L-aspartate diffusion extracellular to periplasm | L-alanyl-L-aspartate [extracellular] ⇌ L-alanyl-L-aspartate [periplasm] | several | - | - | -
ALAASPabcpp: L-alanyl-L-aspartate transport via ABC system, periplasmatic | L-alanyl-L-aspartate [periplasm] + ATP [cytoplasm] + Water [cytoplasm] → ADP [cytoplasm] + L-alanyl-L-aspartate [cytoplasm] + proton [cytoplasm] + hydrogenphosphate [cytoplasm] | several | - | - | -
ALAGLNtex: L-alanyl-L-glutamine diffusion extracellular to periplasm | L-alanyl-L-glutamine [extracellular] ⇌ L-alanyl-L-glutamine [periplasm] | several | - | - | -
ALAGLNabcpp: L-alanyl-L-glutamine transport via ABC system, periplasmatic | L-alanyl-L-glutamine [periplasm] + ATP [cytoplasm] + Water [cytoplasm] → ADP [cytoplasm] + L-alanyl-L-glutamine [cytoplasm] + proton [cytoplasm] + hydrogenphosphate [cytoplasm] | several | - | - | -
ALAGLUtex: L-alanyl-L-glutamate diffusion extracellular to periplasm | L-alanyl-L-glutamate [extracellular] ⇌ L-alanyl-L-glutamate [periplasm] | several | - | - | -
ALAGLUabcpp: L-alanyl-L-glutamate transport via ABC system, periplasmatic | L-alanyl-L-glutamate [periplasm] + ATP [cytoplasm] + Water [cytoplasm] → ADP [cytoplasm] + L-alanyl-L-glutamate [cytoplasm] + proton [cytoplasm] + hydrogenphosphate [cytoplasm] | several | - | - | -
ALAGLYtex: L-alanylglycine diffusion extracellular to periplasm | L-alanylglycine [extracellular] ⇌ L-alanylglycine [periplasm] | several | - | - | -
ALAGLYabcpp: L-alanylglycine transport via ABC system, periplasmatic | L-alanylglycine [periplasm] + ATP [cytoplasm] + Water [cytoplasm] → ADP [cytoplasm] + L-alanylglycine [cytoplasm] + proton [cytoplasm] + hydrogenphosphate [cytoplasm] | several | - | - | -
ALAHIStex: L-alanyl-L-histidine diffusion extracellular to periplasm | L-alanyl-L-histidine [extracellular] ⇌ L-alanyl-L-histidine [periplasm] | several | - | - | -
ALAHISabcpp: L-alanyl-L-histidine transport via ABC system, periplasmatic | L-alanyl-L-histidine [periplasm] + ATP [cytoplasm] + Water [cytoplasm] → ADP [cytoplasm] + L-alanyl-L-histidine [cytoplasm] + proton [cytoplasm] + hydrogenphosphate [cytoplasm] | several | - | - | -
ALALEUtex: L-alanyl-L-leucine diffusion extracellular to periplasm | L-alanyl-L-leucine [extracellular] ⇌ L-alanyl-L-leucine [periplasm] | several | - | - | -
ALALEUabcpp: L-alanyl-L-leucine transport via ABC system, periplasmatic | L-alanyl-L-leucine [periplasm] + ATP [cytoplasm] + Water [cytoplasm] → ADP [cytoplasm] + L-alanyl-L-leucine [cytoplasm] + proton [cytoplasm] + hydrogenphosphate [cytoplasm] | several | - | - | -
ALATHRtex: L-alanyl-L-threonine diffusion extracellular to periplasm | L-alanyl-L-threonine [extracellular] ⇌ L-alanyl-L-threonine [periplasm] | several | - | - | -
ALATHRabcpp: L-alanyl-L-threonine transport via ABC system, periplasmatic | L-alanyl-L-threonine [periplasm] + ATP [cytoplasm] + Water [cytoplasm] → ADP [cytoplasm] + L-alanyl-L-threonine [cytoplasm] + proton [cytoplasm] + hydrogenphosphate [cytoplasm] | several | - | - | -
ALA_Dtex: D-alanine diffusion extracellular to periplasm | D-alanine [extracellular] ⇌ D-alanine [periplasm] | several | - | - | -
DALAt2rpp: D-Alanine Transport via Proton Symport, periplasmatic | D-alanine [periplasm] + proton [periplasm] ⇌ D-alanine [cytoplasm] + proton [cytoplasm] | several | - | - | -
ARBTtex: Arbutin diffusion extracellular to periplasm | Arbutin [extracellular] ⇌ Arbutin [periplasm] | several | - | - | -
ARBTptspp: arbutin transport via PEP:Pyr PTS, periplasmatic | Arbutin [periplasm] + Phosphoenolpyruvate [cytoplasm] → Arbutin 6-phosphate [cytoplasm] + Pyruvate [cytoplasm] | several | - | - | -
ARG_Ltex: L-arginine diffusion extracellular to periplasm | L-arginine [extracellular] ⇌ L-arginine [periplasm] | several | - | - | -
ARGabcpp: L-arginine transport via ABC system, periplasmatic | L-arginine [periplasm] + ATP [cytoplasm] + Water [cytoplasm] → ADP [cytoplasm] + L-arginine [cytoplasm] + proton [cytoplasm] + hydrogenphosphate [cytoplasm] | several | 3.6.3.21 | - | -
r1667pp: Y+Lat2 Utilized Transport, periplasmatic | L-arginine [periplasm] + Ornithine [cytoplasm] ⇌ L-arginine [cytoplasm] + Ornithine [periplasm] | several | - | - | -
ORNtex: Ornithine diffusion extracellular to periplasm | Ornithine [extracellular] ⇌ Ornithine [periplasm] | several | - | - | -
ASP_Ltex: L-aspartate diffusion extracellular to periplasm | L-aspartate [extracellular] ⇌ L-aspartate [periplasm] | several | - | - | -
ASPabcpp: L-aspartate transport via ABC system, periplasmatic | L-aspartate [periplasm] + ATP [cytoplasm] + Water [cytoplasm] → ADP [cytoplasm] + L-aspartate [cytoplasm] + proton [cytoplasm] + hydrogenphosphate [cytoplasm] | several | 3.6.3.21 | - | -
ASPt2_2pp: Aspartate transport via proton symport (2 H), periplasmatic | L-aspartate [periplasm] + 2 proton [periplasm] ⇌ L-aspartate [cytoplasm] + 2 proton [cytoplasm] | several | - | - | -
ASPt2_3pp: L-asparate transport via proton symport (3 H), periplasmatic | L-aspartate [periplasm] + 3 proton [periplasm] → L-aspartate [cytoplasm] + 3 proton [cytoplasm] | several | - | - | -
BTNtex: Biotin diffusion extracellular to periplasm | Biotin [extracellular] ⇌ Biotin [periplasm] | several | - | - | -
BTNabcpp: Biotin transport via ABC system, periplasmatic | ATP [cytoplasm] + Biotin [periplasm] + Water [cytoplasm] → ADP [cytoplasm] + Biotin [cytoplasm] + proton [cytoplasm] + hydrogenphosphate [cytoplasm] | several | - | - | -
CA2tex: calcium(2+) diffusion extracellular to periplasm | calcium(2+) [extracellular] ⇌ calcium(2+) [periplasm] | several | 3.6.3.8 | - | -
CAt4ipp: Calcium transport via proton antiport, irreversible, periplasmatic | calcium(2+) [periplasm] + proton [cytoplasm] → calcium(2+) [cytoplasm] + proton [periplasm] | several | - | - | -
CBL1tex: Cob(I)alamin diffusion extracellular to periplasm | Cob(I)alamin [extracellular] ⇌ Cob(I)alamin [periplasm] | several | - | - | -
CBL1abcpp: Cob(1)alamin transport via ABC system, periplasmatic | ATP [cytoplasm] + Cob(I)alamin [periplasm] + Water [cytoplasm] → ADP [cytoplasm] + Cob(I)alamin [cytoplasm] + proton [cytoplasm] + hydrogenphosphate [cytoplasm] | several | 3.6.3.33 | - | -
CBL2tex: Cob(II)alamin diffusion extracellular to periplasm | Cob(II)alamin [extracellular] ⇌ Cob(II)alamin [periplasm] | several | - | - | -
CBL2abcpp: Cob(II)alamin transport via ABC system, periplasmatic | ATP [cytoplasm] + Cob(II)alamin [periplasm] + Water [cytoplasm] → ADP [cytoplasm] + Cob(II)alamin [cytoplasm] + proton [cytoplasm] + hydrogenphosphate [cytoplasm] | several | - | - | -
CD2abc1pp: cadmium transport out via ABC system, periplasmatic | ATP [cytoplasm] + Cadmium [cytoplasm] + Water [cytoplasm] → ADP [cytoplasm] + Cadmium [periplasm] + proton [cytoplasm] + hydrogenphosphate [cytoplasm] | several | - | - | -
CD2tex: Cadmium diffusion extracellular to periplasm | Cadmium [extracellular] ⇌ Cadmium [periplasm] | several | - | - | -
CELLBtex: cellobiose diffusion extracellular to periplasm | cellobiose [extracellular] ⇌ cellobiose [periplasm] | several | - | - | -
CELBptspp: cellobiose transport via PEPPyr PTS, periplasmatic | cellobiose [periplasm] + Phosphoenolpyruvate [cytoplasm] → 6-Phospho-beta-D-glucosyl-(1,4)-D-glucose [cytoplasm] + Pyruvate [cytoplasm] | several | - | - | -
CGLYtex: L-cysteinylglycine diffusion extracellular to periplasm | L-cysteinylglycine [extracellular] ⇌ L-cysteinylglycine [periplasm] | several | - | - | -
CGLYabcpp: L-cysteinylglycine transport via ABC system, periplasmatic | ATP [cytoplasm] + L-cysteinylglycine [periplasm] + Water [cytoplasm] → ADP [cytoplasm] + L-cysteinylglycine [cytoplasm] + proton [cytoplasm] + hydrogenphosphate [cytoplasm] | several | - | - | -
CITtex: Citrate diffusion extracellular to periplasm | Citrate [extracellular] ⇌ Citrate [periplasm] | several | - | - | -
FEDCabcpp: iron (III) dicitrate transport via ABC system, periplasmatic | ATP [cytoplasm] + 2 Citrate [periplasm] + Fe3+ [periplasm] + Water [cytoplasm] → ADP [cytoplasm] + 2 Citrate [cytoplasm] + Fe3+ [cytoplasm] + proton [cytoplasm] + hydrogenphosphate [cytoplasm] | several | - | - | -
CLtex: Chloride diffusion extracellular to periplasm | Chloride [extracellular] ⇌ Chloride [periplasm] | several | - | - | -
r2137pp: Major Facilitator(MFS) TCDB:2.A.1.14.6, periplasmatic | Chloride [periplasm] ⇌ Chloride [cytoplasm] | several | - | - | -
CO2tex: carbon dioxide diffusion extracellular to periplasm | Carbon dioxide [extracellular] ⇌ Carbon dioxide [periplasm] | several | - | - | -
CO2tpp: CO2 Transporter via Diffusion, periplasmatic | Carbon dioxide [periplasm] ⇌ Carbon dioxide [cytoplasm] | several | - | - | -
COBALT2tex: Co2+ diffusion extracellular to periplasm | Co2+ [extracellular] ⇌ Co2+ [periplasm] | several | - | - | -
COBALTt5pp: cobalt transport in/out via permease (no H+), periplasmatic | Co2+ [cytoplasm] ⇌ Co2+ [periplasm] | several | - | - | -
CU2tex: Cu2+ diffusion extracellular to periplasm | Cu2+ [extracellular] ⇌ Cu2+ [periplasm] | several | - | - | -
Cuabcpp: Copper transport via ABC system, periplasmatic | ATP [cytoplasm] + Cu2+ [periplasm] + Water [cytoplasm] → ADP [cytoplasm] + Cu2+ [cytoplasm] + proton [cytoplasm] + hydrogenphosphate [cytoplasm] | several | - | - | -
Cut1pp: Copper export via ATPase, periplasmatic | ATP [cytoplasm] + Cu2+ [cytoplasm] + Water [cytoplasm] → ADP [cytoplasm] + Cu2+ [periplasm] + proton [cytoplasm] + hydrogenphosphate [cytoplasm] | several | - | - | -
DDCAtex: laurate diffusion extracellular to periplasm | laurate [extracellular] ⇌ laurate [periplasm] | several | - | - | -
DDCAtpp: Fatty acid (dodecanoate) transport via facilitated irreversible diffusion, periplasmatic | laurate [periplasm] ⇌ laurate [cytoplasm] | several | - | - | -
DHPPPNtex: 3-(2,3-Dihydroxyphenyl)propanoate diffusion extracellular to periplasm | 3-(2,3-Dihydroxyphenyl)propanoate [extracellular] ⇌ 3-(2,3-Dihydroxyphenyl)propanoate [periplasm] | several | - | - | -
DHPPPNt2rpp: 3-(2,3-Dihydroxyphenyl)propanoate transport in via proton symport reversible, periplasmatic | 3-(2,3-Dihydroxyphenyl)propanoate [periplasm] + proton [periplasm] ⇌ 3-(2,3-Dihydroxyphenyl)propanoate [cytoplasm] + proton [cytoplasm] | several | - | - | -
DRIBtex: 2-deoxy-D-ribose diffusion extracellular to periplasm | 2-deoxy-D-ribose [extracellular] ⇌ 2-deoxy-D-ribose [periplasm] | several | - | - | -
DRIBabcpp: Deoxyribose transport via ABC system, periplasmatic | ATP [cytoplasm] + 2-deoxy-D-ribose [periplasm] + Water [cytoplasm] → ADP [cytoplasm] + 2-deoxy-D-ribose [cytoplasm] + proton [cytoplasm] + hydrogenphosphate [cytoplasm] | several | - | - | -
FE2tex: Fe2+ diffusion extracellular to periplasm | Fe2+ [extracellular] ⇌ Fe2+ [periplasm] | several | - | - | -
FE2abcpp: iron (II) transport via ABC system, periplasmatic | ATP [cytoplasm] + Fe2+ [periplasm] + Water [cytoplasm] → ADP [cytoplasm] + Fe2+ [cytoplasm] + proton [cytoplasm] + hydrogenphosphate [cytoplasm] | several | - | - | -
FE3tex: Fe3+ diffusion extracellular to periplasm | Fe3+ [extracellular] ⇌ Fe3+ [periplasm] | several | - | - | -
FE3abcpp: iron (III) transport via ABC system, periplasmatic | ATP [cytoplasm] + Fe3+ [periplasm] + Water [cytoplasm] → ADP [cytoplasm] + Fe3+ [cytoplasm] + proton [cytoplasm] + hydrogenphosphate [cytoplasm] | several | 3.6.3.30 | - | -
FORtex: Formate diffusion extracellular to periplasm | Formate [extracellular] ⇌ Formate [periplasm] | several | - | - | -
FORt2rpp: formate transport in via proton symport, periplasmatic | Formate [periplasm] + proton [periplasm] ⇌ Formate [cytoplasm] + proton [cytoplasm] | several | - | - | -
FRUtex: D-Fructose diffusion extracellular to periplasm | D-Fructose [extracellular] ⇌ D-Fructose [periplasm] | several | - | - | -
FRUptspp: D-fructose transport via PEP:Pyr PTS, periplasmatic | D-Fructose [periplasm] + Phosphoenolpyruvate [cytoplasm] → D-Fructose 1-phosphate [cytoplasm] + Pyruvate [cytoplasm] | several | - | - | -
FUMtex: Fumarate diffusion extracellular to periplasm | Fumarate [extracellular] ⇌ Fumarate [periplasm] | several | - | - | -
FUMt2_2pp: Fumarate transport via proton symport (2 H), periplasmatic | Fumarate [periplasm] + 2 proton [periplasm] → Fumarate [cytoplasm] + 2 proton [cytoplasm] | several | - | - | -
FUMtpp: Fumarate transport via diffusion, periplasmatic | Fumarate [cytoplasm] ⇌ Fumarate [periplasm] | several | - | - | -
GALTtex: galactitol diffusion extracellular to periplasm | galactitol [extracellular] ⇌ galactitol [periplasm] | several | - | - | -
GALTptspp: Galactitol transport via PEP:Pyr PTS, periplasmatic | galactitol [periplasm] + Phosphoenolpyruvate [cytoplasm] → Galactitol 1-phosphate [cytoplasm] + Pyruvate [cytoplasm] | several | - | - | -
GAMtex: D-Glucosamine diffusion extracellular to periplasm | D-Glucosamine [extracellular] ⇌ D-Glucosamine [periplasm] | several | - | - | -
GAMptspp: D-glucosamine transport via PEP:Pyr PTS, periplasmatic | D-Glucosamine [periplasm] + Phosphoenolpyruvate [cytoplasm] → D-Glucosamine 6-phosphate [cytoplasm] + Pyruvate [cytoplasm] | several | - | - | -
GCALDtex: glycolaldehyde diffusion extracellular to periplasm | glycolaldehyde [extracellular] ⇌ glycolaldehyde [periplasm] | several | - | - | -
GCALDtpp: Glycoaldehydye reversible transport, periplasmatic | glycolaldehyde [periplasm] ⇌ glycolaldehyde [cytoplasm] | several | - | - | -
GLC_Dtex: D-glucose diffusion extracellular to periplasm | D-glucose [extracellular] ⇌ D-glucose [periplasm] | several | - | - | -
GLCabcpp: D-glucose transport via ABC system, periplasmatic | ATP [cytoplasm] + D-glucose [periplasm] + Water [cytoplasm] → ADP [cytoplasm] + D-glucose [cytoplasm] + proton [cytoplasm] + hydrogenphosphate [cytoplasm] | several | 3.6.3.17 | - | -
GLCptspp: D-glucose transport via PEP:Pyr PTS, periplasmatic | D-glucose [periplasm] + Phosphoenolpyruvate [cytoplasm] → D-Glucose 6-phosphate [cytoplasm] + Pyruvate [cytoplasm] | several | - | - | -
GLU_Ltex: L-glutamate diffusion extracellular to periplasm | L-glutamate [extracellular] ⇌ L-glutamate [periplasm] | several | - | - | -
GLUabcpp: L-glutamate transport via ABC system, periplasmatic | ATP [cytoplasm] + L-glutamate [periplasm] + Water [cytoplasm] → ADP [cytoplasm] + L-glutamate [cytoplasm] + proton [cytoplasm] + hydrogenphosphate [cytoplasm] | several | 3.6.3.21 | - | -
GLUt4rpp: Na+/glutamate symport (reversible), periplasmatic | L-glutamate [periplasm] + Sodium [periplasm] ⇌ L-glutamate [cytoplasm] + Sodium [cytoplasm] | several | - | - | -
GLYASNtex: Glycyl-L-asparagine diffusion extracellular to periplasm | Glycyl-L-asparagine [extracellular] ⇌ Glycyl-L-asparagine [periplasm] | several | - | - | -
GLYASNabcpp: Glycyl-L-asparagine transport via ABC system, periplasmatic | ATP [cytoplasm] + Glycyl-L-asparagine [periplasm] + Water [cytoplasm] → ADP [cytoplasm] + Glycyl-L-asparagine [cytoplasm] + proton [cytoplasm] + hydrogenphosphate [cytoplasm] | several | - | - | -
GLYASPtex: Glycyl-L-aspartate diffusion extracellular to periplasm | Glycyl-L-aspartate [extracellular] ⇌ Glycyl-L-aspartate [periplasm] | several | - | - | -
GLYASPabcpp: Glycyl-L-aspartate transport via ABC system, periplasmatic | ATP [cytoplasm] + Glycyl-L-aspartate [periplasm] + Water [cytoplasm] → ADP [cytoplasm] + Glycyl-L-aspartate [cytoplasm] + proton [cytoplasm] + hydrogenphosphate [cytoplasm] | several | - | - | -
GLYBtex: glycine betaine diffusion extracellular to periplasm | glycine betaine [extracellular] ⇌ glycine betaine [periplasm] | several | - | - | -
GLYBabcpp: Glycine betaine transport via ABC system, periplasmatic | ATP [cytoplasm] + glycine betaine [periplasm] + Water [cytoplasm] → ADP [cytoplasm] + glycine betaine [cytoplasm] + proton [cytoplasm] + hydrogenphosphate [cytoplasm] | several | - | - | -
GLYC3Ptex: Glycerol 3-phosphate diffusion extracellular to periplasm | Glycerol 3-phosphate [extracellular] ⇌ Glycerol 3-phosphate [periplasm] | several | - | - | -
GLYC3Ptipp: glycerol-3-phosphate transport in via proton symport irreversible, periplasmatic | Glycerol 3-phosphate [periplasm] + proton [periplasm] → Glycerol 3-phosphate [cytoplasm] + proton [cytoplasm] | several | - | - | -
GLYCYStex: Gly-Cys diffusion extracellular to periplasm | Gly-Cys [extracellular] ⇌ Gly-Cys [periplasm] | several | - | - | -
GLYCYSabcpp: Gly-Cys ABC transporter, periplasmatic | ATP [cytoplasm] + Gly-Cys [periplasm] + Water [cytoplasm] → ADP [cytoplasm] + Gly-Cys [cytoplasm] + proton [cytoplasm] + hydrogenphosphate [cytoplasm] | several | - | - | -
GLYCtex: Glycerol diffusion extracellular to periplasm | Glycerol [extracellular] ⇌ Glycerol [periplasm] | several | - | - | -
GLYCtpp: Glycerol Transport via Channel, periplasmatic | Glycerol [cytoplasm] ⇌ Glycerol [periplasm] | several | - | - | -
GLYGLNtex: Glycyl-L-glutamine diffusion extracellular to periplasm | Glycyl-L-glutamine [extracellular] ⇌ Glycyl-L-glutamine [periplasm] | several | - | - | -
GLYGLNabcpp: Glycyl-L-glutamine transport via ABC system, periplasmatic | ATP [cytoplasm] + Glycyl-L-glutamine [periplasm] + Water [cytoplasm] → ADP [cytoplasm] + Glycyl-L-glutamine [cytoplasm] + proton [cytoplasm] + hydrogenphosphate [cytoplasm] | several | - | - | -
GLYGLUtex: Glycyl-L-glutamate diffusion extracellular to periplasm | Glycyl-L-glutamate [extracellular] ⇌ Glycyl-L-glutamate [periplasm] | several | - | - | -
GLYGLUabcpp: Glycyl-L-glutamate transport via ABC system, periplasmatic | ATP [cytoplasm] + Glycyl-L-glutamate [periplasm] + Water [cytoplasm] → ADP [cytoplasm] + Glycyl-L-glutamate [cytoplasm] + proton [cytoplasm] + hydrogenphosphate [cytoplasm] | several | - | - | -
GLYLEUtex: Glycylleucine diffusion extracellular to periplasm | Glycylleucine [extracellular] ⇌ Glycylleucine [periplasm] | several | - | - | -
GLYLEUPEPT1tcpp: Transport of Glycylleucine by the Apical Pept1 Amino Acid Transporters, periplasmatic | Glycylleucine [periplasm] + proton [periplasm] → Glycylleucine [cytoplasm] + proton [cytoplasm] | several | - | - | -
GLYMETtex: Glycyl-L-methionine diffusion extracellular to periplasm | Glycyl-L-methionine [extracellular] ⇌ Glycyl-L-methionine [periplasm] | several | - | - | -
GLYMETabcpp: Glycyl-L-methionine transport via ABC system, periplasmatic | ATP [cytoplasm] + Glycyl-L-methionine [periplasm] + Water [cytoplasm] → ADP [cytoplasm] + Glycyl-L-methionine [cytoplasm] + proton [cytoplasm] + hydrogenphosphate [cytoplasm] | several | - | - | -
GLYPHEtex: Glycylphenylalanine diffusion extracellular to periplasm | Glycylphenylalanine [extracellular] ⇌ Glycylphenylalanine [periplasm] | several | - | - | -
GLYPHEabcpp: Glycyl-L-phenylalanine transport via ABC system, periplasmatic | ATP [cytoplasm] + Glycylphenylalanine [periplasm] + Water [cytoplasm] → ADP [cytoplasm] + Glycylphenylalanine [cytoplasm] + proton [cytoplasm] + hydrogenphosphate [cytoplasm] | several | - | - | -
GLYPROtex: Glycylproline diffusion extracellular to periplasm | Glycylproline [extracellular] ⇌ Glycylproline [periplasm] | several | - | - | -
GLYPROabcpp: Glycyl-L-proline transport via ABC system, periplasmatic | ATP [cytoplasm] + Glycylproline [periplasm] + Water [cytoplasm] → ADP [cytoplasm] + Glycylproline [cytoplasm] + proton [cytoplasm] + hydrogenphosphate [cytoplasm] | several | - | - | -
GLYTYRtex: Glycyl-L-tyrosine diffusion extracellular to periplasm | Glycyl-L-tyrosine [extracellular] ⇌ Glycyl-L-tyrosine [periplasm] | several | - | - | -
GLYTYRabcpp: Glycyl-L-tyrosine transport via ABC system, periplasmatic | ATP [cytoplasm] + Glycyl-L-tyrosine [periplasm] + Water [cytoplasm] → ADP [cytoplasm] + Glycyl-L-tyrosine [cytoplasm] + proton [cytoplasm] + hydrogenphosphate [cytoplasm] | several | - | - | -
GLYtex: Glycine diffusion extracellular to periplasm | Glycine [extracellular] ⇌ Glycine [periplasm] | several | - | - | -
GLYt2rpp: Glycine Reversible Transport via Proton Symport, periplasmatic | Glycine [periplasm] + proton [periplasm] ⇌ Glycine [cytoplasm] + proton [cytoplasm] | several | - | - | -
H2Otex: Water diffusion extracellular to periplasm | Water [extracellular] ⇌ Water [periplasm] | several | - | - | -
H2Otpp: H2O Transport via Diffusion, periplasmatic | Water [periplasm] ⇌ Water [cytoplasm] | several | - | - | -